XMP biosynthesis via de novo pathway in Burkholderia thailandensis E264

Class: Purine metabolism. Proteins placed by automatic annotation (unreviewed entries).

Sub-pathway: XMP from IMP
Step 1 of 1: IMP dehydrogenase (EC 1.1.1.205). Genes: guaB (BTH_I2056, Q2SWW9)
  IMP + NAD(+) + H2O = XMP + NADH + H(+) [RHEA:11708]
